MapMan bin: Lipid metabolism > lipid degradation > sphingolipid degradation
Species: Sequoiadendron giganteum
Database: MapMan bin assignment (PLAZA 5.0)
Identifier: 5.7.5
Parent bin: Lipid metabolism > lipid degradation
Child terms with annotated genes: Lipid metabolism > lipid degradation > sphingolipid degradation > glucosylceramidase (GCD) (4); Lipid metabolism > lipid degradation > sphingolipid degradation > ceramidase activities (7); Lipid metabolism > lipid degradation > sphingolipid degradation > sphingosine kinase (1); Lipid metabolism > lipid degradation > sphingolipid degradation > sphingosine-1-phosphate lyase (1)

Lipid metabolism > lipid degradation > sphingolipid degradation > glucosylceramidase (GCD) (4):
SEGI_18048, SEGI_29816, SEGI_40662, SEGI_41208

Lipid metabolism > lipid degradation > sphingolipid degradation > ceramidase activities (7):
SEGI_03374, SEGI_03460, SEGI_09054, SEGI_09607, SEGI_26395, SEGI_27925, SEGI_32786

Lipid metabolism > lipid degradation > sphingolipid degradation > sphingosine kinase (1):
SEGI_19486

Lipid metabolism > lipid degradation > sphingolipid degradation > sphingosine-1-phosphate lyase (1):
SEGI_37890
